# 475045 targets

Organism: Arabidopsis lyrata
Source: PlantRegMap
Method: promoter motif matches that lie in conserved elements or pass the FunTFBS conservation filter

Targets with a functional binding site (FunTFBS) (24):
927923, 312922, 491382, 330665, 496518, 915082, 497273, 331550, 478408, 489848, 481805, 919906, 354918, 930151, 496659, 327516, 334448, 912868, 950897, 471171, 930150, 492634, 917049, 944923

Targets with a motif in a conserved element (204):
478286, 323719, 470534, 491205, 496922, 472127, 932635, 330667, 943928, 489689, 933809, 471398, 486707, 936457, 920787, 481885, 935117, 357318, 894136, 472824, 891234, 318699, 349820, 489353, 497011,
476131, 478401, 313103, 326701, 922958, 496285, 470161, 488711, 496492, 475932, 942719, 894415, 474908, 900440, 484900, 472672, 949847, 921504, 477057, 316389, 475309, 477244, 930916, 930655, 907722,
317848, 352644, 489818, 931555, 480683, 482933, 474686, 487536, 943791, 927285, 931996, 480213, 940561, 945603, 474849, 492909, 940670, 471063, 913777, 903317, 487282, 491646, 919721, 488789, 939482,
471276, 475597, 916062, 951371, 496965, 949952, 928298, 939214, 489289, 930984, 952298, 487907, 486783, 490411, 486924, 481185, 944597, 934969, 320281, 482717, 951370, 478122, 485593, 496130, 471013,
479647, 944034, 476515, 949787, 357414, 345344, 491447, 930639, 945689, 925535, 480003, 355149, 487906, 922129, 337930, 496546, 345494, 317829, 938877, 928964, 476529, 322661, 943763, 930985, 914174,
944778, 913285, 930439, 945969, 926315, 471877, 911507, 475457, 899741, 341204, 901742, 476548, 487448, 891390, 935393, 491224, 487121, 331329, 909736, 355724, 943775, 913866, 496967, 891774, 471329,
342434, 893003, 473846, 931998, 903923, 934100, 946545, 483270, 494201, 482001, 353917, 491877, 496979, 477291, 320067, 947904, 939213, 917563, 345055, 472093, 490126, 917969, 330485, 323992, 324619,
932005, 354800, 314703, 923155, 921003, 893389, 491109, 496081, 311603, 906179, 315035, 325857, 482315, 311956, 481629, 479722, 487345, 472042, 470502, 944743, 949937, 934913, 950262, 490564, 914712,
931549, 944275, 327776, 324620
